One subsystem of Flavobacterium_frigidarium_A8_bc54_testmultiplegenomes (TheMEMOLab/SalmonMicrobialGenomeAtlas_SMGA), a genome-scale metabolic model of Flavobacterium frigidarium: 14 reactions and 21 genes.

1. Deoxyribokinase, EC 2.7.1.15
   ATP + 2-deoxy-D-ribose => 2-deoxy-D-ribose 5-phosphate(2-) + ADP + H+  (cytosol)
   Genes: Flavobacterium_frigidarium_A8_bc54__testmultiplegenomes.RAST.CDS.694

2. 2-Deoxy-D-ribose-5-phosphate acetaldehyde-lyase
   2-deoxy-D-ribose 5-phosphate(2-) <=> Acetaldehyde + Glyceraldehyde 3-phosphate  (cytosol)
   Genes: Flavobacterium_frigidarium_A8_bc54__testmultiplegenomes.RAST.CDS.331

3. 2-dehydro-3-deoxy-D-gluconate-6-phosphate
   2-Dehydro-3-deoxy-D-gluconate 6-phosphate <=> Glyceraldehyde 3-phosphate + Pyruvate  (cytosol)
   Genes: Flavobacterium_frigidarium_A8_bc54__testmultiplegenomes.RAST.CDS.2663

4. Transaldolase, EC 2.2.1.2
   Glyceraldehyde 3-phosphate + Sedoheptulose 7-phosphate <=> D-Erythrose 4-phosphate + D-Fructose 6-phosphate  (cytosol)
   Genes: Flavobacterium_frigidarium_A8_bc54__testmultiplegenomes.RAST.CDS.2589 or Flavobacterium_frigidarium_A8_bc54__testmultiplegenomes.RAST.CDS.3745

5. Sedoheptulose 1,7-bisphosphate D-glyceraldehyde-3-phosphate-lyase, EC 4.1.2, 4.1.2.13
   Sedoheptulose 1,7-bisphosphate <=> Dihydroxyacetone phosphate + D-Erythrose 4-phosphate  (cytosol)
   Genes: Flavobacterium_frigidarium_A8_bc54__testmultiplegenomes.RAST.CDS.1512 or Flavobacterium_frigidarium_A8_bc54__testmultiplegenomes.RAST.CDS.3627

6. Transketolase, EC 2.2.1.1
   D-Erythrose 4-phosphate + D-xylulose 5-phosphate(2-) <=> D-Fructose 6-phosphate + Glyceraldehyde 3-phosphate  (cytosol)
   Genes: (Flavobacterium_frigidarium_A8_bc54__testmultiplegenomes.RAST.CDS.3742 or Flavobacterium_frigidarium_A8_bc54__testmultiplegenomes.RAST.CDS.2056) or (Flavobacterium_frigidarium_A8_bc54__testmultiplegenomes.RAST.CDS.3744 or Flavobacterium_frigidarium_A8_bc54__testmultiplegenomes.RAST.CDS.3743 or Flavobacterium_frigidarium_A8_bc54__testmultiplegenomes.RAST.CDS.2057)

7. Transketolase, EC 2.2.1.1
   alpha-D-Ribose 5-phosphate + D-xylulose 5-phosphate(2-) <=> Glyceraldehyde 3-phosphate + Sedoheptulose 7-phosphate  (cytosol)
   Genes: (Flavobacterium_frigidarium_A8_bc54__testmultiplegenomes.RAST.CDS.3742 or Flavobacterium_frigidarium_A8_bc54__testmultiplegenomes.RAST.CDS.2056) or (Flavobacterium_frigidarium_A8_bc54__testmultiplegenomes.RAST.CDS.3744 or Flavobacterium_frigidarium_A8_bc54__testmultiplegenomes.RAST.CDS.3743 or Flavobacterium_frigidarium_A8_bc54__testmultiplegenomes.RAST.CDS.2057)

8. ATPSedoheptulose 7-phosphate 1-phosphotransferase, EC 2.7.1, 2.7.1.11
   ATP + Sedoheptulose 7-phosphate => ADP + H+ + Sedoheptulose 1,7-bisphosphate  (cytosol)
   Genes: Flavobacterium_frigidarium_A8_bc54__testmultiplegenomes.RAST.CDS.2551 or Flavobacterium_frigidarium_A8_bc54__testmultiplegenomes.RAST.CDS.2552

9. D-Glucono-1,5-lactone lactonohydrolase
   Gluconolactone + H2O <=> D-gluconate + H+  (cytosol)
   Genes: Flavobacterium_frigidarium_A8_bc54__testmultiplegenomes.RAST.CDS.3702 or Flavobacterium_frigidarium_A8_bc54__testmultiplegenomes.RAST.CDS.2634

10. Ribokinase, EC 2.7.1.15
   ATP + D-ribose => ADP + H+ + alpha-D-Ribose 5-phosphate  (cytosol)
   Genes: Flavobacterium_frigidarium_A8_bc54__testmultiplegenomes.RAST.CDS.694

11. Phosphoribosylpyrophosphate Synthetase, EC 2.7.6.1
   ATP + alpha-D-Ribose 5-phosphate <=> AMP + H+ + 5-Phospho-alpha-D-ribose 1-diphosphate  (cytosol)
   Genes: Flavobacterium_frigidarium_A8_bc54__testmultiplegenomes.RAST.CDS.1159

12. Ribose-5-Phosphate Isomerase, EC 5.3.1.6
   alpha-D-Ribose 5-phosphate <=> D-ribulose 5-phosphate(2-)  (cytosol)
   Genes: Flavobacterium_frigidarium_A8_bc54__testmultiplegenomes.RAST.CDS.924

13. Ribulose 5-Phosphate 3-Epimerase, EC 5.1.3.1
   D-ribulose 5-phosphate(2-) <=> D-xylulose 5-phosphate(2-)  (cytosol)
   Genes: Flavobacterium_frigidarium_A8_bc54__testmultiplegenomes.RAST.CDS.129

14. Xylulokinase, EC 2.7.1.17
   ATP + D-xylulose => ADP + H+ + D-xylulose 5-phosphate(2-)  (cytosol)
   Genes: Flavobacterium_frigidarium_A8_bc54__testmultiplegenomes.RAST.CDS.3752 or Flavobacterium_frigidarium_A8_bc54__testmultiplegenomes.RAST.CDS.3753

Genes: Flavobacterium_frigidarium_A8_bc54__testmultiplegenomes.RAST.CDS.694, Flavobacterium_frigidarium_A8_bc54__testmultiplegenomes.RAST.CDS.331, Flavobacterium_frigidarium_A8_bc54__testmultiplegenomes.RAST.CDS.2663, Flavobacterium_frigidarium_A8_bc54__testmultiplegenomes.RAST.CDS.1512, Flavobacterium_frigidarium_A8_bc54__testmultiplegenomes.RAST.CDS.3627, Flavobacterium_frigidarium_A8_bc54__testmultiplegenomes.RAST.CDS.3702, Flavobacterium_frigidarium_A8_bc54__testmultiplegenomes.RAST.CDS.2634, Flavobacterium_frigidarium_A8_bc54__testmultiplegenomes.RAST.CDS.2551, Flavobacterium_frigidarium_A8_bc54__testmultiplegenomes.RAST.CDS.2552, Flavobacterium_frigidarium_A8_bc54__testmultiplegenomes.RAST.CDS.1159, Flavobacterium_frigidarium_A8_bc54__testmultiplegenomes.RAST.CDS.129, Flavobacterium_frigidarium_A8_bc54__testmultiplegenomes.RAST.CDS.924, Flavobacterium_frigidarium_A8_bc54__testmultiplegenomes.RAST.CDS.2589, Flavobacterium_frigidarium_A8_bc54__testmultiplegenomes.RAST.CDS.3745, Flavobacterium_frigidarium_A8_bc54__testmultiplegenomes.RAST.CDS.3742, Flavobacterium_frigidarium_A8_bc54__testmultiplegenomes.RAST.CDS.2056, Flavobacterium_frigidarium_A8_bc54__testmultiplegenomes.RAST.CDS.3744, Flavobacterium_frigidarium_A8_bc54__testmultiplegenomes.RAST.CDS.3743, Flavobacterium_frigidarium_A8_bc54__testmultiplegenomes.RAST.CDS.2057, Flavobacterium_frigidarium_A8_bc54__testmultiplegenomes.RAST.CDS.3752, Flavobacterium_frigidarium_A8_bc54__testmultiplegenomes.RAST.CDS.3753

Subsystem: Pentose phosphate pathway